# Glycerolipid metabolism - Brevibacillus aydinogluensis
KEGG pathway bayd00561
Organism: Brevibacillus aydinogluensis (Prokaryotes > Bacteria > Bacilli > Brevibacillus)
Derived from the reference map by orthology, which does not show that the pathway is active here.
Only part of this genome's gene assignments is listed here.
Class: Metabolism > Lipid metabolism

Reactions:
1-Acyl-sn-glycerol 3-phosphate => Phosphatidate. Phosphatidate + CoA <=> 1-Acyl-sn-glycerol 3-phosphate + Acyl-CoA (R02241, EC 2.3.1.51). Catalysed by 1-acyl-sn-glycerol-3-phosphate acyltransferase: BSPP4475_11150.
Glycerol => sn-Glycerol 3-phosphate. ATP + Glycerol <=> ADP + sn-Glycerol 3-phosphate (R00847, EC 2.7.1.30). Catalysed by glycerol kinase: glpK (BSPP4475_06930).
Acyl phosphate + sn-Glycerol 3-phosphate => 1-Acyl-sn-glycerol 3-phosphate. Acyl phosphate + sn-Glycerol 3-phosphate <=> 1-Acyl-sn-glycerol 3-phosphate + Orthophosphate (R12241, EC 2.3.1.275). Catalysed by acyl phosphate:glycerol-3-phosphate acyltransferase: plsY (BSPP4475_11115).
1,2-Diacyl-sn-glycerol => Phosphatidate. ATP + 1,2-Diacyl-sn-glycerol <=> ADP + Phosphatidate (R02240, EC 2.7.1.107). Catalysed by diacylglycerol kinase (ATP): BSPP4475_12990; diacylglycerol kinase (ATP): BSPP4475_17765.
1,2-Diacyl-sn-glycerol => 3-D-Glucosyl-1,2-diacylglycerol. UDP-glucose + 1,2-Diacyl-sn-glycerol <=> UDP + 3-D-Glucosyl-1,2-diacylglycerol (R02689, EC 2.4.1.315). Catalysed by processive 1,2-diacylglycerol beta-glucosyltransferase: BSPP4475_05495, BSPP4475_19820.
3-D-Glucosyl-1,2-diacylglycerol => Diglucosyldiacylglycerol. 3-D-Glucosyl-1,2-diacylglycerol + UDP-glucose <=> Diglucosyldiacylglycerol + UDP (R04377, EC 2.4.1.315). Catalysed by processive 1,2-diacylglycerol beta-glucosyltransferase: BSPP4475_05495, BSPP4475_19820.
Diglucosyldiacylglycerol => Glycerophosphoglycoglycerolipid. Phosphatidylglycerol + Diglucosyldiacylglycerol <=> 1,2-Diacyl-sn-glycerol + Glycerophosphoglycoglycerolipid (R05081, EC 2.7.8.20). Catalysed by lipoteichoic acid synthase: BSPP4475_12505.
alpha-Kojibiosyldiacylglycerol => Glycerophosphoglycoglycerolipid. Phosphatidylglycerol + alpha-Kojibiosyldiacylglycerol <=> 1,2-Diacyl-sn-glycerol + Glycerophosphoglycoglycerolipid (R10849, EC 2.7.8.20). Catalysed by lipoteichoic acid synthase: BSPP4475_12505.
D-Glycerate => 2-Phospho-D-glycerate. D-Glycerate + ATP <=> 2-Phospho-D-glycerate + ADP (R08572, EC 2.7.1.165). Catalysed by glycerate 2-kinase: BSPP4475_18945.
Acyl-[acyl-carrier protein] => Acyl phosphate. Acyl-[acyl-carrier protein] + Orthophosphate <=> Acyl phosphate + Acyl-carrier protein (R12240, EC 2.3.1.274). Catalysed by phosphate acyltransferase: plsX (BSPP4475_07585).
